DUMP biosynthesis in Phytopseudomonas daroniae

Class: Pyrimidine metabolism. Proteins placed by automatic annotation (unreviewed entries).

Sub-pathway: dUMP from dCTP (dUTP route)
Step 1 of 2: dCTP deaminase (EC 3.5.4.13). Genes: dcd (DNK06_14970, A0A4Q9QJL5)
  dCTP + H2O + H(+) = dUTP + NH4(+) [RHEA:22680]
Step 2 of 2: dUTP diphosphatase (EC 3.6.1.23). Genes: dut (DNK06_19285, A0A4Q9QIF4)
  dUTP + H2O = dUMP + diphosphate + H(+) [RHEA:10248]
